FAD biosynthesis in Flavobacterium arcticum

Class: Cofactor biosynthesis. Proteins placed by automatic annotation (unreviewed entries).

Sub-pathway: FAD from FMN
Step 1 of 1: FAD synthase (EC 2.7.7.2); riboflavin kinase (EC 2.7.1.26). Genes: DVK85_04760 (A0A345HAG6)
  FMN + ATP + H(+) = FAD + diphosphate [RHEA:17237]
  riboflavin + ATP = FMN + ADP + H(+) [RHEA:14357]
